FMN biosynthesis in Hydrococcus rivularis NIES-593

Class: Cofactor biosynthesis. Proteins placed by automatic annotation (unreviewed entries).

Sub-pathway: FMN from riboflavin (ATP route)
Step 1 of 1: riboflavin kinase (EC 2.7.1.26); FAD synthase (EC 2.7.7.2). Genes: NIES593_12765 (A0A1U7HFL6)
  riboflavin + ATP = FMN + ADP + H(+) [RHEA:14357]
  FMN + ATP + H(+) = FAD + diphosphate [RHEA:17237]
